A KEGG organism pathway
Organism: Nocardia sputorum (Prokaryotes > Bacteria > Actinomycetota > Nocardia)
Derived from the reference map by orthology, which does not show that the pathway is active here.

Reaction sequence 1 (genes listed for only part of it):
(1) Malonyl-CoA => 2-Hydroxy-5-methyl-1-naphthoate. Reaction R11125. No gene is listed for this step.
(2) 2-Hydroxy-5-methyl-1-naphthoate => 2,7-Dihydroxy-5-methyl-1-naphthoate. 2-Hydroxy-5-methyl-1-naphthoate + 2 Reduced ferredoxin + 2 H+ + Oxygen <=> 2,7-Dihydroxy-5-methyl-1-naphthoate + 2 Oxidized ferredoxin + H2O (R10796, EC 1.14.15.31). Catalysed by 2-hydroxy-5-methyl-1-naphthoate 7-hydroxylase: IFM12276_28850, IFM12276_39310, IFM12276_39340.
(3) 2,7-Dihydroxy-5-methyl-1-naphthoate => 2-Hydroxy-7-methoxy-5-methyl-1-naphthoate. S-Adenosyl-L-methionine + 2,7-Dihydroxy-5-methyl-1-naphthoate <=> S-Adenosyl-L-homocysteine + 2-Hydroxy-7-methoxy-5-methyl-1-naphthoate (R10963, EC 2.1.1.303). Catalysed by 2,7-dihydroxy-5-methyl-1-naphthoate 7-O-methyltransferase: IFM12276_29470.
(4) 2-Hydroxy-7-methoxy-5-methyl-1-naphthoate => 2-Hydroxy-7-methoxy-5-methyl-1-naphthoyl-CoA. Reaction R10771. No gene is listed for this step.

Further reactions:
(S)-beta-Tyrosyl-[pcp] => (S)-3-Chloro-beta-tyrosyl-[pcp]. (S)-beta-Tyrosyl-[pcp] + FADH2 + Cl- + Oxygen + H+ <=> (S)-3-Chloro-beta-tyrosyl-[pcp] + FAD + 2 H2O (R11368, EC 1.14.19.-). Catalysed by flavin reductase: IFM12276_12600.
(R)-2-Aza-beta-tyrosyl-[pcp] => (R)-2-Aza-3-chloro-beta-tyrosyl-[pcp]. (R)-2-Aza-beta-tyrosyl-[pcp] + FADH2 + Cl- + Oxygen + H+ <=> (R)-2-Aza-3-chloro-beta-tyrosyl-[pcp] + FAD + 2 H2O (R11393, EC 1.14.19.-). Catalysed by flavin reductase: IFM12276_12600.

Other genes on the map:
IFM12276_08890: microsomal epoxide hydrolase [K21159]
IFM12276_24130: hydrolase [K21159]
IFM12276_29550: microsomal epoxide hydrolase [K21159]
IFM12276_37840: microsomal epoxide hydrolase [K21159]
IFM12276_42600: microsomal epoxide hydrolase [K21159]
IFM12276_59530: hypothetical protein [K21159]
IFM12276_12590: hypothetical protein [K21160]
IFM12276_12620: RNA-binding protein [K21162]
IFM12276_12610: hypothetical protein [K21163]
IFM12276_33960: alpha/beta hydrolase

The pathway described above: Biosynthesis of enediyne antibiotics - Nocardia sputorum
KEGG pathway nspu01059
Class: Metabolism > Metabolism of terpenoids and polyketides

Enediyne natural products are potent antitumor antibiotics produced by a variety of Actinomycetes. Enediyne has a unique structure consisting of three building blocks: aromatic, sugar and enediyne core. The enediyne core contains two acetylenic groups conjugated to a double bond in a 9- or 10-membered ring, and it is synthesized by an iterative type I polyketide synthase and other tailoring proteins. The 10-membered enediyne such as calicheamicin also contains an allylic trisulfide group, which acts as a trigger for diradical formation. This diagram shows the biosynthesis of C-1027, maduropeptin, neocarzinostatin, kedarcidin and calicheamicin. Some aromatic moieties are synthesized via iterative type I polyketide synthases, and others are derived from chorismate and aromatic amino acids such as tyrosine and azatyrosine. Finally, the aromatic and sugar building blocks are attached to the enediyne core by acyltransferases, condensation enzymes and glucosyltransferases.
